Organism: Triticum turgidum
Source: MapMan bin assignment (PLAZA 5.0)

Genes assigned to this bin (9):
TRITD2Av1G294200, TRITD3Av1G018500, TRITD2Av1G274320, TRITD2Bv1G238070, TRITD2Bv1G238090, TRITD2Bv1G263560, TRITD3Bv1G022070, TRITD2Bv1G238060, TRITD2Av1G274240

MapMan bin: Amino acid metabolism > biosynthesis > aspartate family > asparagine > L-asparaginase
Identifier: 4.1.2.1.2
Parent bin: Amino acid metabolism > biosynthesis > aspartate family > asparagine
